# Protein biosynthesis > ribosome biogenesis > large ribosomal subunit (LSU) > LSU processome > pre-60S ribosomal subunit nuclear export > NOC export complexes > component NOC3

Organism: Pisum sativum
Source: MapMan bin assignment (PLAZA 5.0)

Genes assigned to this bin (2):
- Psat1g207400
- Psat3g124440

Identifier: 17.1.2.2.2.1.3
Parent bin: Protein biosynthesis > ribosome biogenesis > large ribosomal subunit (LSU) > LSU processome > pre-60S ribosomal subunit nuclear export > NOC export complexes
